Organism: Grantiella picta. Proteins placed by automatic annotation (unreviewed entries).

Sub-pathway: IMP from hypoxanthine
Step 1 of 1: hypoxanthine phosphoribosyltransferase (EC 2.4.2.8). Genes: Hprt1_0 (GRAPIC_R14696, A0A7K6E3E4)
  IMP + diphosphate = hypoxanthine + 5-phospho-alpha-D-ribose 1-diphosphate [RHEA:17973]
  GMP + diphosphate = guanine + 5-phospho-alpha-D-ribose 1-diphosphate [RHEA:25424]

Not placed at a step:
Other members. Genes: Ampd3 (GRAPIC_R11605, A0A7K6E2S5), Ampd2_0 (GRAPIC_R09083, A0A7K6EAK4), Ampd1 (GRAPIC_R04493, A0A7K6EZN6)

Pathway: IMP biosynthesis via salvage pathway (purine metabolism) in Grantiella picta.
